Cell cycle organisation > cytokinesis > preprophase microtubule organization
Daucus carota, MapMan bin assignment (PLAZA 5.0)

Identifier: 13.4.1
Parent bin: Cell cycle organisation > cytokinesis
Child terms with annotated genes: Cell cycle organisation > cytokinesis > preprophase microtubule organization > microtubule-associated protein (MOR1) (1); Cell cycle organisation > cytokinesis > preprophase microtubule organization > TON1-TRM-PP2A (TTP) preprophase band formation complex (14); Cell cycle organisation > cytokinesis > preprophase microtubule organization > mitosis division plane protein (TAN1) (2); Cell cycle organisation > cytokinesis > preprophase microtubule organization > microtubule orientation regulator (CLASP) (2); Cell cycle organisation > cytokinesis > preprophase microtubule organization > microtubule orientation-stabilizing factor (SABRE) (1); Cell cycle organisation > cytokinesis > preprophase microtubule organization > microtubule-based motor protein (Kinesin-14) (2)

Cell cycle organisation > cytokinesis > preprophase microtubule organization > microtubule-associated protein (MOR1) (1):
DCAR_004114

Cell cycle organisation > cytokinesis > preprophase microtubule organization > TON1-TRM-PP2A (TTP) preprophase band formation complex (14):
DCAR_002452, DCAR_002455, DCAR_002457, DCAR_010159, DCAR_011036, DCAR_014029, DCAR_015251, DCAR_015715, DCAR_019150, DCAR_023674, DCAR_024337, DCAR_025439, DCAR_026575, DCAR_026723

Cell cycle organisation > cytokinesis > preprophase microtubule organization > mitosis division plane protein (TAN1) (2):
DCAR_003332 DCAR_029413

Cell cycle organisation > cytokinesis > preprophase microtubule organization > microtubule orientation regulator (CLASP) (2):
DCAR_012623, DCAR_018539

Cell cycle organisation > cytokinesis > preprophase microtubule organization > microtubule orientation-stabilizing factor (SABRE) (1):
DCAR_024958

Cell cycle organisation > cytokinesis > preprophase microtubule organization > microtubule-based motor protein (Kinesin-14) (2):
- DCAR_012724
- DCAR_024924
